Organism: Dioscorea dumetorum
Source: MapMan bin assignment (PLAZA 5.0)

Metal cation transporter (10):
DDU565G0156, DDU222G0008, DDU430G0181, DDU693G0815, DDU506G0252, DDU445G0151, DDU430G0180, DDU565G0220, DDU406G0002, DDU509G0231

Metal cation transporter (6):
DDU358G0011, DDU425G0006, DDU479G0242, DDU613G0564, DDU693G0595, DDU799G0001

MapMan bin: Solute transport > channels > CorA family
Identifier: 24.3.3
Parent bin: Solute transport > channels
Child terms with annotated genes: Solute transport > channels > CorA family > metal cation transporter (MRS/MGT) (10); Solute transport > channels > CorA family > metal cation transporter (CorA) (6)
